Organism: Quercus lobata
Source: MapMan bin assignment (PLAZA 5.0)

Platform subcomplex (6):
LOC115979138, LOC115991628, QL02p031126, QL08p045017, QL08p063313, QL93p2016_0008

Arc lamp subcomplex (6):
QL08p026113 QL02p081076 LOC115963448 APC7 QL10p027831 HBT

Catalytic core subcomplex (3):
QL03p013942, APC10, QL03p068099

MapMan bin: Cell cycle organisation > mitosis and meiosis > metaphase to anaphase transition > Anaphase-Promoting Complex/Cyclosome (APC/C)-dependent ubiquitination > APC/C E3 ubiquitin protein ligase complex
Identifier: 13.3.3.1.1
Parent bin: Cell cycle organisation > mitosis and meiosis > metaphase to anaphase transition > Anaphase-Promoting Complex/Cyclosome (APC/C)-dependent ubiquitination
Child terms with annotated genes: Cell cycle organisation > mitosis and meiosis > metaphase to anaphase transition > Anaphase-Promoting Complex/Cyclosome (APC/C)-dependent ubiquitination > APC/C E3 ubiquitin protein ligase complex > platform subcomplex (6); Cell cycle organisation > mitosis and meiosis > metaphase to anaphase transition > Anaphase-Promoting Complex/Cyclosome (APC/C)-dependent ubiquitination > APC/C E3 ubiquitin protein ligase complex > arc lamp subcomplex (6); Cell cycle organisation > mitosis and meiosis > metaphase to anaphase transition > Anaphase-Promoting Complex/Cyclosome (APC/C)-dependent ubiquitination > APC/C E3 ubiquitin protein ligase complex > catalytic core subcomplex (3)
